photorespiration

Organism: Zea mays
Source: MaizeCyc Gramene table (computationally predicted pathway/genome database)

Identifier: PWY-181
Synonyms: C2 photorespiratory carbon oxidation cycle; PCO cycle
Pathway class: Photosynthesis
Linked pathways: glycolate -> glycolate and glyoxylate degradation II; hydrogen peroxide -> superoxide radicals degradation; 3-phospho-D-glycerate -> Calvin-Benson-Bassham cycle; D-ribulose-1,5-bisphosphate -> Calvin-Benson-Bassham cycle
Evidence in the reference record: computational

Summary (from the reference record of this pathway):
General Information: Rubisco (ribulose bisphosphate carboxylase/oxygenase) is a bifunctional enzyme that catalyzes both the carboxylation and oxygenation of D-ribulose-1,5-bisphosphate (RuBP). The carboxylation process is generally known as CO2 fixation (Calvin-Benson-Bassham cycle) whereas the oxygenation process is known as photorespiration (this pathway). Oxygenation of RuBP leads to the production of one molecule of 3-phospho-D-glycerate and one of 2-phosphoglycolate. The two substrates (O2 and CO2) are competitive with regard to rubisco, so that an increase in CO2 concentration inhibits oxygenation and vice versa. Another important factor influencing the rate of oxygenation is temperature. Photorespiration is enhanced by high temperature. The reasons for this are twofold: (i) as temperatures increase the solubility of CO2 diminishes more rapidly than that of O2 and (ii) the specificity factor (Ω) of Rubisco (which represents a measure of the relative specificity of CO2 with O2) decreases with increasing temperatures between 7°C and 35°C. Under conditions of low CO2 and high O2 concentrations, RuBP is oxidized to 3-phosphoglycerate and 2-phosphoglycolate. The latter cannot be used in the Calvin-Benson-Bassham cycle and, instead, is salvaged in the photorespiration pathway. This salvage pathway involves three types of organelles: chloroplasts, peroxisomes and mitochondria. The main features of this pathway include: (i) the conversion of two-carbon molecule, 2-phosphoglycolate, into glycine; (ii) the decarboxylation of two glycines, which generates serine, CO2 and NH3; and (iii) the conversion of the three-carbon serine into 3-phosphoglycerate, which re-enters the CO2 fixation Calvin-Benson-Bassham cycle. The first step of the pathway involves the dephosphorylation of 2-phosphoglycolate, which not only recycles Pi within the chloroplast but also prevents accumulation of 2-phosphoglycolate, a potent inhibitor of triose-P isomerase (EC 5.3.1.1). In its dephosphorylated form glycolate is exported to the cytoplasm where it is oxidized in the peroxisomes to glyoxylate. The hydrogen peroxide generated during this step is detoxified by catalases (see superoxide radicals degradation; [PMID 15012254]) in the peroxisome. Glyoxylate is then converted into glycine by two different enzymes: serine:glyoxylate aminotransferase (EC 2.6.1.45) and glutamate:glyoxylate aminotransferase (EC 2.6.1.4). The actual desired outcome is the conversion of glyoxylate into hydroxypyruvate, which is the other products of serine:glyoxylate aminotransferase (glyoxylate + L-serine ↔ hydroxypyruvate + glycine). Glycine is in fact converted into serine in the mitochondrion by glycine decarboxylase where it is extremely abundant. Glycine decarboxylase has four different subunit (P, H, T and L), which catalyze the transfer of a methylene group from glycine to tetrahydropteroyl mono-L-glutamate with the concomitant release of NH3 and CO2, and production of NADH. [Note: NH3, which is an extremely valuable resource, is efficiently refixed by glutamine synthetase (EC 6.3.1.2) in the chloroplast. Moreover, the release of CO2 during the formation of serine decreases the overall efficiency of photosynthesis.] The methylene group is then transferred to another glycine molecule to form serine by a serine hydroxylmetyltransferase (EC 2.1.2.1). Back in the peroxisome, serine is used to convert glyoxylate into hydroxypyruvate via serine:glyoxylate aminotransferase (EC 2.6.1.45) as mentioned above. The last of the peroxisome steps consists in the reduction of hydroxypyruvate into D-glycerate by an NADH-dependent hydroxypyruvate reductase. Glycerate is then redirected to the chloroplast where it is phosphorylated to 3-phospho-D-glycerate and reenters the Calvin cycle. The outcome of photorespiration is loss of CO2 and energy in photosynthetic cells. The biological function of photorespiration is not clear. One possibility is that photorespiration is necessary under conditions of high light intensity and low CO2 concentration (i.e. when stomata is closed under water stress) to dissipate excess ATP and reducing power from the photosynthesis light reactions, thus to prevent damage to the photosynthetic apparatus.

Reaction steps:
1. D-ribulose-1,5-bisphosphate + dioxygen => 2-phosphoglycolate + 3-phospho-D-glycerate + 2 H+ (EC 1.13.11; RXN-961)
   no enzyme is linked to this step in the database
2. H2O + 2-phosphoglycolate => glycolate + phosphate (EC 3.1.3.18; GPH-RXN)
   enzyme: Phosphoglycolate phosphatase, encoded by GBWI-60686, GBWI-62833, GBWI-69298, GBWI-88146, GBWI-50302, GBWI-71363, GBWI-83727, GBWI-52813, GBWI-69332, GBWI-57645, GBWI-49309, GBWI-81356, GBWI-53216
   enzyme: Riboflavin kinase, encoded by GBWI-77396, GBWI-81585, GBWI-83505, GBWI-49265, GBWI-80075, GBWI-51778
3. glycolate + dioxygen => glyoxylate + hydrogen peroxide (EC 1.1.3.15; RXN-969)
   enzyme: (S)-2-hydroxy-acid oxidase, encoded by GBWI-77730, GBWI-57931, GBWI-81224, GBWI-77729, GBWI-81991
4. glycine + hydroxypyruvate <=> glyoxylate + L-serine (EC 2.6.1.45; SERINE-GLYOXYLATE-AMINOTRANSFERASE-RXN)
   enzyme: Serine--glyoxylate transaminase, encoded by GBWI-85331, GBWI-85345, GBWI-85320, GBWI-85362
5. H+ + hydroxypyruvate + NADH <=> D-glycerate + NAD+ (EC 1.1.1.29; GLYCERATE-DEHYDROGENASE-RXN)
   enzyme: Glycerate dehydrogenase, encoded by GBWI-65955
6. D-glycerate + ATP => H+ + 3-phospho-D-glycerate + ADP (EC 2.7.1.31; GLY3KIN-RXN)
   enzyme: Uridine kinase, encoded by GBWI-61508, GBWI-76555
7. glycine + a tetrahydrofolate + NAD+ => a 5,10-methylenetetrahydrofolate + ammonium + CO2 + NADH (EC 1.4.1.27; GCVMULTI-RXN)
   no enzyme is linked to this step in the database
   follows step 4
8. L-glutamate + glyoxylate <=> 2-oxoglutarate + glycine (EC 2.6.1.4; GLYCINE-AMINOTRANSFERASE-RXN)
   enzyme: Serine--glyoxylate transaminase, encoded by GBWI-85331, GBWI-85345, GBWI-85320, GBWI-85362
   enzyme: Glycine transaminase, encoded by GBWI-82031
   follows step 3
9. glycine + a 5,10-methylenetetrahydrofolate + H2O <=> L-serine + a tetrahydrofolate (EC 2.1.2.1; GLYOHMETRANS-RXN)
   enzyme: Glycine hydroxymethyltransferase, encoded by GBWI-57247, GBWI-75627, GBWI-84936, GBWI-87361, GBWI-69363, GBWI-57248, GBWI-52075
   enzyme: Serine C-palmitoyltransferase, encoded by GBWI-57021
   follows step 7

Genes (40): GBWI-60686, GBWI-77396, GBWI-62833, GBWI-69298, GBWI-88146, GBWI-50302, GBWI-81585, GBWI-83505, GBWI-49265, GBWI-71363, GBWI-80075, GBWI-51778, GBWI-83727, GBWI-52813, GBWI-69332, GBWI-57645, GBWI-49309, GBWI-81356, GBWI-53216, GBWI-77730, GBWI-57931, GBWI-81224, GBWI-77729, GBWI-81991, GBWI-85331, GBWI-85345, GBWI-85320, GBWI-85362, GBWI-65955, GBWI-61508, GBWI-76555, GBWI-82031, GBWI-57247, GBWI-75627, GBWI-84936, GBWI-87361, GBWI-69363, GBWI-57021, GBWI-57248, GBWI-52075
